A KEGG organism pathway
Organism: Planococcus glaciei (Prokaryotes > Bacteria > Bacilli > Planococcus)
Projected from a reference pathway through KEGG orthologs, so not all of it need apply to this organism.

Reactions:
1D-myo-Inositol 3-phosphate => myo-Inositol. 1D-myo-Inositol 3-phosphate + H2O <=> myo-Inositol + Orthophosphate (R01187, EC 3.1.3.25). Catalysed by myo-inositol-1(or 4)-monophosphatase: FK545_00805.
Inositol 1-phosphate => myo-Inositol. Inositol 1-phosphate + H2O <=> myo-Inositol + Orthophosphate (R01185, EC 3.1.3.25). Catalysed by myo-inositol-1(or 4)-monophosphatase: FK545_00805.
myo-Inositol 4-phosphate => myo-Inositol. myo-Inositol 4-phosphate + H2O <=> myo-Inositol + Orthophosphate (R01186, EC 3.1.3.25). Catalysed by myo-inositol-1(or 4)-monophosphatase: FK545_00805.
scyllo-Inositol <=> 2,4,6/3,5-Pentahydroxycyclohexanone. scyllo-Inositol + NADP+ <=> 2,4,6/3,5-Pentahydroxycyclohexanone + NADPH + H+ (R09954, EC 1.1.1.-). Catalysed by scyllo-inositol 2-dehydrogenase (NADP+): FK545_06945.

Name of this pathway: Inositol phosphate metabolism - Planococcus glaciei
KEGG pathway pgq00562
Class: Metabolism > Carbohydrate metabolism
